MapMan bin: Phytohormone action > signalling peptides > NCRP (non-cysteine-rich-peptide) category > phytosulfokine activity
Species: Citrus clementina
Database: MapMan bin assignment (PLAZA 5.0)
Identifier: 11.10.1.2
Parent bin: Phytohormone action > signalling peptides > NCRP (non-cysteine-rich-peptide) category
Child terms with annotated genes: Phytohormone action > signalling peptides > NCRP (non-cysteine-rich-peptide) category > phytosulfokine activity > pythosulfokine precursor polypeptide (PSK) (5); Phytohormone action > signalling peptides > NCRP (non-cysteine-rich-peptide) category > phytosulfokine activity > pythosulfokine peptide receptor (PSKR) (2)

Phytohormone action > signalling peptides > NCRP (non-cysteine-rich-peptide) category > phytosulfokine activity > pythosulfokine precursor polypeptide (PSK) (5):
LOC18034217, LOC18034749, LOC18036374, LOC18039623, LOC18041404

Phytohormone action > signalling peptides > NCRP (non-cysteine-rich-peptide) category > phytosulfokine activity > pythosulfokine peptide receptor (PSKR) (2):
LOC18033515, LOC18054086
